Lipid IV(A) biosynthesis in Acidiphilium multivorum AIU301

Class: Glycolipid biosynthesis. Proteins placed by automatic annotation (unreviewed entries).

Sub-pathway: lipid IV(A) from (3R)-3-hydroxytetradecanoyl-[acyl-carrier-protein] and UDP-N-acetyl-alpha-D-glucosamine
Step 1 of 6: acyl-[acyl-carrier-protein]--UDP-N-acetylglucosamine O-acyltransferase (EC 2.3.1.129). Genes: lpxA (ACMV_27660, F0J3X2)
  a (3R)-hydroxyacyl-[ACP] + UDP-N-acetyl-alpha-D-glucosamine = a UDP-3-O-[(3R)-3-hydroxyacyl]-N-acetyl-alpha-D-glucosamine + holo-[ACP] [RHEA:67812]
Step 2 of 6: UDP-3-O-acyl-N-acetylglucosamine deacetylase (EC 3.5.1.108). Genes: lpxC (ACMV_06260, F0J4C1)
  a UDP-3-O-[(3R)-3-hydroxyacyl]-N-acetyl-alpha-D-glucosamine + H2O = a UDP-3-O-[(3R)-3-hydroxyacyl]-alpha-D-glucosamine + acetate [RHEA:67816]
Step 6 of 6: tetraacyldisaccharide 4'-kinase (EC 2.7.1.130). Genes: lpxK (ACMV_12190, F0IXQ6)
  a lipid A disaccharide + ATP = a lipid IVA + ADP + H(+) [RHEA:67840]
